7,8-dihydroneopterin triphosphate biosynthesis in Mariniphaga anaerophila

Class: Cofactor biosynthesis. Proteins placed by automatic annotation (unreviewed entries).

Sub-pathway: 7,8-dihydroneopterin triphosphate from GTP
Step 1 of 1: GTP cyclohydrolase I (EC 3.5.4.16). Genes: folE (SAMN05444274_101299, A0A1M4T9P4), folE (SAMN05444274_104175, A0A1M5A3R5)
  GTP + H2O = 7,8-dihydroneopterin 3'-triphosphate + formate + H(+) [RHEA:17473]
